# DNA replication - Microplitis demolitor
KEGG pathway mdl03030
Organism: Microplitis demolitor (Eukaryotes > Animals > Insects > Hymenoptera)
Derived from the reference map by orthology, which does not show that the pathway is active here.
Class: Genetic Information Processing > Replication and repair

Genes
  mtSSB (103568725): single-stranded DNA-binding protein, mitochondrial [K03111]
  103570518: ribonuclease H1-like [K03469; EC 3.1.26.4]
  rnh1 (103572162): ribonuclease H1 [K03469; EC 3.1.26.4]
  103578272: ribonuclease H-like [K03469; EC 3.1.26.4]
  RpA-70 (103577993): replication protein [K07466]
  PCNA (103568495): proliferating cell nuclear antigen [K04802]
  Dna2 (103580128): DNA replication ATP-dependent helicase/nuclease DNA2 isoform X1 [K10742; EC 5.6.2.3, 3.1.-.-]
  Fen1 (103568854): flap endonuclease 1 [K04799; EC 3.1.-.-]
  DNAlig1 (103575154): DNA ligase 1 [K10747; EC 6.5.1.1, 6.5.1.6, 6.5.1.7]
  DNApol-alpha180 (103575286): DNA polymerase alpha catalytic subunit [K02320; EC 2.7.7.7]
  DNApol-alpha73 (103572893): DNA polymerase alpha subunit [K02321]
  DNApol-alpha50 (103579577): DNA primase small subunit [K02684; EC 2.7.7.102]
  103580359: DNA primase small subunit-like [K02684; EC 2.7.7.102]
  103571378: DNA primase large subunit-like [K02685]
  103576153: probable DNA primase large subunit [K02685]
  DNApol-delta (103574646): DNA polymerase delta catalytic subunit [K02327; EC 2.7.7.7]
  103570713: DNA polymerase delta subunit 2 [K02328]
  103570757: DNA polymerase delta small subunit [K02328]
  103577316: DNA polymerase delta subunit 3 [K03504]
  DNApol-epsilon255 (103571793): DNA polymerase epsilon catalytic subunit [K02324; EC 2.7.7.7]
  DNApol-epsilon58 (103573096): DNA polymerase epsilon subunit 2 [K02325; EC 2.7.7.7]
  Chrac-14 (103572755): DNA polymerase epsilon subunit 3 [K02326; EC 2.7.7.7]
  PolE4 (103571946): DNA polymerase epsilon subunit 4 [K03506; EC 2.7.7.7]
  Mcm2 (103576744): DNA replication licensing factor Mcm2 [K02540; EC 5.6.2.3]
  Mcm3 (103578871): DNA replication licensing factor Mcm3 [K02541; EC 5.6.2.3]
  dpa (103573056): DNA replication licensing factor MCM4 isoform X1 [K02212; EC 5.6.2.3]
  Mcm5 (103576781): DNA replication licensing factor Mcm5 [K02209; EC 5.6.2.3]
  Mcm6 (103580857): DNA replication licensing factor Mcm6 [K02542; EC 5.6.2.3]
  Mcm7 (103576870): DNA replication licensing factor Mcm7 [K02210; EC 5.6.2.3]
  RPA2 (103574425): replication protein [K10739]
  103576502: uncharacterized protein LOC103576502 [K10740]
  Gnf1 (103576799): replication factor [K10754]
